Gluconeogenesis in Paenibacillus solani

Class: Carbohydrate biosynthesis. Proteins placed by automatic annotation (unreviewed entries).

Member: fructose-bisphosphatase (EC 3.1.3.11). Genes: fbp (AM231_09710, A0A0M1P4I6)
  beta-D-fructose 1,6-bisphosphate + H2O = beta-D-fructose 6-phosphate + phosphate [RHEA:11064]
Member: glucose-6-phosphate isomerase (EC 5.3.1.9). Genes: pgi (AM231_18875, A0A0M1NJX3)
  alpha-D-glucose 6-phosphate = beta-D-fructose 6-phosphate [RHEA:11816]
Member: triose-phosphate isomerase (EC 5.3.1.1). Genes: tpiA (AM231_17095, A0A0M1NZP9)
  D-glyceraldehyde 3-phosphate = dihydroxyacetone phosphate [RHEA:18585]
Member: L-serine ammonia-lyase (EC 4.3.1.17). Genes: AM231_22780 (A0A0M1N409)
  L-serine = pyruvate + NH4(+) [RHEA:19169]
